Notch signaling pathway - Anopheles arabiensis
KEGG pathway aara04330
Organism: Anopheles arabiensis (Eukaryotes > Animals > Insects > Diptera)
Projected from a reference pathway through KEGG orthologs, so not all of it need apply to this organism.
Class: Environmental Information Processing > Signal transduction

[Interactions and regulation (reference wiring, genes placed by orthology)]
- Key: -> activation, -| inhibition, => induced expression, =| repressed expression, --- binding, -+- dissociation, ..> indirect effect, -/- lost interaction, ... state change.
- 120893923 [FNG] -> N (inhibition)
- N -> dx
- N is linked to Su(H) via Notch intracellular domain
- Su(H) --- Bx42
- Su(H) => Hey
- Delta -> N
- Ser -> N (inhibition)
- Tace -> N
- numb -| N
- the complex of aph-1 + Psn + pen-2 + Nct -> N
- the complex of nej/Gcn5 + mam -> Su(H)
- dsh -| N
- the complex of HDAC1 + CtBP + 120901960 [HAIRLESS] -| Su(H)
- the complex of HDAC1 + gro/120900854 [GRO] + 120901960 [HAIRLESS] -| Su(H)
- the complex of HDAC1 + 120895079 [CIR] -| Su(H)
- 120906389 [ATXN1] -| Su(H)

[Genes]
- Delta (120902100): neurogenic locus protein delta [K06051]
- Ser (120907470): protein serrate [K06052]
- 120893923: fringe glycosyltransferase [K05948; EC 2.4.1.222]
- N (120905750): neurogenic locus Notch protein isoform X1 [K02599]
- Su(H) (120899976): recombining binding protein suppressor of hairless [K06053]
- Hey (120895968): hairy/enhancer-of-split related with YRPW motif protein [K09091]
- dsh (120893871): segment polarity protein dishevelled isoform X1 [K02353]
- numb (120900408): protein numb isoform X1 [K06057]
- dx (120905476): protein deltex [K06058; EC 2.3.2.27]
- Tace (120894455): ADAM 17-like protease [K06059; EC 3.4.24.86]
- Psn (120894988): presenilin homolog isoform X1 [K04505; EC 3.4.23.-]
- pen-2 (120903992): gamma-secretase subunit pen-2 [K06170]
- Nct (120896728): nicastrin [K06171]
- aph-1 (120902112): gamma-secretase subunit Aph-1 [K06172]
- mam (120903719): neurogenic protein mastermind [K06061]
- nej (120905861): histone lysine acetyltransferase CREBBP isoform X1 [K04498; EC 2.3.1.48]
- Gcn5 (120898381): histone acetyltransferase KAT2A [K06062; EC 2.3.1.48]
- Bx42 (120898081): LOW QUALITY PROTEIN: puff-specific protein Bx42 [K06063]
- 120901960: protein hairless-like [K06064]
- CtBP (120904898): C-terminal-binding protein isoform X1 [K04496; EC 1.1.1.428]
- gro (120898368): protein groucho isoform X1 [K04497]
- 120900854: protein groucho-like isoform X1 [K04497]
- 120895079: corepressor interacting with RBPJ 1 [K06066]
- HDAC1 (120895714): histone deacetylase HDAC1 [K06067; EC 3.5.1.98]
- 120906389: ataxin-1-like [K23616]
